MapMan bin: DNA damage response > homologous recombination repair (HR) > Smc5-Smc6 complex > NSE1-NSE3-NSE4 subcomplex > ubiquitin ligase component NSE1
Species: Trochodendron aralioides
Database: MapMan bin assignment (PLAZA 5.0)
Identifier: 14.3.6.2.2
Parent bin: DNA damage response > homologous recombination repair (HR) > Smc5-Smc6 complex > NSE1-NSE3-NSE4 subcomplex

Genes assigned to this bin (1):
- TAR623G1186
